AGORA2 Sphingobium amiense NBRC 102518: Nitrogen metabolism
Organism: Sphingobium amiense NBRC 102518
3 reactions and 1 gene.

- Menaquinol 8 [cytosol] + 2 Nitric oxide [periplasm] ⇌ H2O [periplasm] + Menaquinone 8 [cytosol] + Nitrous oxide [periplasm]. Nitrous-oxide:(acceptor) oxidoreductase (NO-forming), periplasmatic, no gene assigned.
- NADH + 2 Nitric oxide + 2 O2 → H+ + NAD+ + 2 Nitrate in the cytosol. nitric oxide dioxygenase (EC 1.14.12.17), encoded by SAM01S_RS19870.
- NADPH + 2 Nitric oxide + 2 O2 → H+ + NADP+ + 2 Nitrate in the cytosol. nitric oxide dioxygenase (EC 1.14.12.17), encoded by SAM01S_RS19870.